Phospholipid metabolism in Aquimonas voraii

Class: Lipid metabolism. Proteins placed by automatic annotation (unreviewed entries).

Member: acyl phosphate:glycerol-3-phosphate acyltransferase (EC 2.3.1.275). Genes: plsY (SAMN04488509_10839, A0A1G6XYH5)
  an acyl phosphate + sn-glycerol 3-phosphate = a 1-acyl-sn-glycero-3-phosphate + phosphate [RHEA:34075]
